A KEGG organism pathway
Organism: Lysobacter antibioticus ATCC 29479 (Prokaryotes > Bacteria > other Gammaproteobacteria > Lysobacter)
Genes are placed on KEGG's reference pathway by orthology. The organism may not use every step.

Reactions
  2-Hydroxy-2,4-pentadienoate => 4-Hydroxy-2-oxopentanoate. 2-Hydroxy-2,4-pentadienoate + H2O <=> 4-Hydroxy-2-oxopentanoate (R02601, EC 4.2.1.80). Catalysed by 2-keto-4-pentenoate hydratase: mhpD (GLA29479_2995).
  2-Hydroxymuconate <=> gamma-Oxalocrotonate (R03966, EC 5.3.2.6). Catalysed by 4-oxalocrotonate tautomerase: GLA29479_4147.

The pathway described above: Dioxin degradation - Lysobacter antibioticus ATCC 29479
KEGG pathway laq00621
Class: Metabolism > Xenobiotics biodegradation and metabolism
